MapMan bin: Enzyme classification > EC_6 ligases > EC_6.2 ligase forming carbon-sulfur bond
Species: Prasinoderma coloniale
Database: MapMan bin assignment (PLAZA 5.0)
Identifier: 50.6.2
Parent bin: Enzyme classification > EC_6 ligases

Genes assigned to this bin (3):
- PRCOL_00002969
- PRCOL_00004944
- PRCOL_00006640
